# DNA replication - Rickettsia canadensis CA410
KEGG pathway rcc03030
Organism: Rickettsia canadensis CA410 (Prokaryotes > Bacteria > Alphaproteobacteria > Rickettsia)
Derived from the reference map by orthology, which does not show that the pathway is active here.
Class: Genetic Information Processing > Replication and repair

## Genes
  RCA_01050: DNA polymerase III subunit epsilon [K02342; EC 2.7.7.7]
  dnaE (RCA_04610): DNA polymerase III subunit alpha [K02337; EC 2.7.7.7]
  RCA_05160: DNA polymerase III subunits gamma and tau [K02343; EC 2.7.7.7]
  RCA_00950: DNA polymerase III subunit delta' [K02341; EC 2.7.7.7]
  holA (RCA_00860): DNA polymerase III subunit delta [K02340; EC 2.7.7.7]
  RCA_05195: DNA polymerase III subunit chi [K02339; EC 2.7.7.7]
  RCA_02955: DNA polymerase III subunit beta [K02338; EC 2.7.7.7]
  RCA_02135: replicative DNA helicase [K02314; EC 5.6.2.3]
  dnaG (RCA_05120): DNA primase [K02316; EC 2.7.7.101]
  RCA_04980: single-stranded DNA-binding protein [K03111]
  rnhA (RCA_01070): ribonuclease H [K03469; EC 3.1.26.4]
  rnhB (RCA_01015): ribonuclease HII [K03470; EC 3.1.26.4]
  ligA (RCA_04355): NAD-dependent DNA ligase LigA [K01972; EC 6.5.1.2]
